tRNA modification in Azotobacter vinelandii DJ ATCC BAA-1303

Genome GCF_000021045.1 (Gammaproteobacteria); 45 of 67 orthologous groups present.

- DusA, tRNA-dihydrouridine synthase (COG0042; EC 1.3.1.91): AVIN_RS03240 (WP_041806902.1, 332 aa), AVIN_RS14860 (WP_012701810.1, 336 aa), AVIN_RS15590 (WP_012701961.1, 326 aa)
  (1) 5,6-dihydrouridine(20) in tRNA + NADP(+) = uridine(20) in tRNA + NADPH + H(+). (2) 5,6-dihydrouridine(20) in tRNA + NAD(+) = uridine(20) in tRNA + NADH + H(+)
- MiaA, tRNA A37 N6-isopentenylltransferase MiaA (COG0324; EC 2.5.1.75): AVIN_RS03505 (WP_012699424.1, 323 aa)
  adenosine(37) in tRNA + dimethylallyl diphosphate = N(6)-dimethylallyladenosine(37) in tRNA + diphosphate
- MiaB, tRNA A37 methylthiotransferase MiaB (COG0621; EC 2.8.4.3): AVIN_RS04170 (WP_012699572.1, 442 aa), AVIN_RS17160 (WP_012702284.1, 440 aa)
  N(6)-dimethylallyladenosine(37) in tRNA + (sulfur carrier)-SH + AH2 + 2 S-adenosyl-L-methionine = 2-methylsulfanyl-N(6)-dimethylallyladenosine(37) in tRNA + (sulfur carrier)-H + 5'-deoxyadenosine + L-methionine + A + S-adenosyl-L-homocysteine + 2 H(+)
- MiaE, tRNA isopentenyl-2-thiomethyl-A37 hydroxylase MiaE (COG4445): AVIN_RS10725 (WP_041807169.1, 200 aa)
- TsaB, tRNA A37 threonylcarbamoyladenosine modification protein TsaB (COG1214): AVIN_RS17905 (WP_012702442.1, 225 aa)
- TsaC, tRNA A37 threonylcarbamoyladenosine synthetase subunit TsaC/SUA5/YrdC (COG0009; EC 2.7.7.87): AVIN_RS00150 (WP_012698716.1, 185 aa), AVIN_RS07165 (WP_012700196.1, 209 aa)
  L-threonine + hydrogencarbonate + ATP = L-threonylcarbamoyladenylate + diphosphate + H2O
- TsaD, tRNA A37 threonylcarbamoyltransferase TsaD (COG0533; EC 2.3.1.234): AVIN_RS21450 (WP_012703165.1, 341 aa)
  L-threonylcarbamoyladenylate + adenosine(37) in tRNA = N(6)-L-threonylcarbamoyladenosine(37) in tRNA + AMP + H(+)
- TsaE, tRNA A37 threonylcarbamoyladenosine biosynthesis protein TsaE (COG0802): AVIN_RS03490 (WP_012699421.1, 156 aa)
- TcdA, tRNA A37 threonylcarbamoyladenosine dehydratase (COG1179): AVIN_RS17840 (WP_012702428.1, 270 aa)
- Bud32, tRNA A37 threonylcarbamoyltransferase component Bud32 (COG3642): AVIN_RS20260 (WP_012702929.1, 357 aa), AVIN_RS20435 (WP_012702965.1, 485 aa), AVIN_RS20445 (WP_012702967.1, 271 aa)
- TrmB, tRNA G46 N7-methylase TrmB (COG0220; EC 2.1.1.33): AVIN_RS01450 (WP_012698987.1, 240 aa)
  guanosine(46) in tRNA + S-adenosyl-L-methionine = N(7)-methylguanosine(46) in tRNA + S-adenosyl-L-homocysteine
- TrmD, tRNA G37 N-methylase TrmD (COG0336; EC 2.1.1.228): AVIN_RS18030 (WP_012702468.1, 247 aa)
  guanosine(37) in tRNA + S-adenosyl-L-methionine = N(1)-methylguanosine(37) in tRNA + S-adenosyl-L-homocysteine + H(+)
- MnmA, tRNA U34 2-thiouridine synthase MnmA/TrmU, contains the PP-loop ATPase domain (COG0482; EC 2.8.1.13): AVIN_RS12945 (WP_012701395.1, 372 aa)
  S-sulfanyl-L-cysteinyl-[protein] + uridine(34) in tRNA + AH2 + ATP = 2-thiouridine(34) in tRNA + L-cysteinyl-[protein] + A + AMP + diphosphate + H(+)
- MnmC, tRNA U34 5-methylaminomethyl-2-thiouridine-forming methyltransferase MnmC (COG4121; EC 2.1.1.61): AVIN_RS15875 (WP_012702023.1, 653 aa)
  5-aminomethyl-2-thiouridine(34) in tRNA + S-adenosyl-L-methionine = 5-methylaminomethyl-2-thiouridine(34) in tRNA + S-adenosyl-L-homocysteine + H(+)
- MnmE, tRNA U34 5-carboxymethylaminomethyl modifying GTPase MnmE/TrmE (COG0486): AVIN_RS22020 (WP_041807444.1, 455 aa), AVIN_RS23950 (WP_012703667.1, 455 aa)
- MnmG, tRNA U34 5-carboxymethylaminomethyl modifying enzyme MnmG/GidA (COG0445): AVIN_RS23880 (WP_041807476.1, 630 aa)
- PcnB, tRNA nucleotidyltransferase/poly(A) polymerase (COG0617; EC 2.7.7.72): AVIN_RS19455 (WP_012702760.1, 463 aa), AVIN_RS21415 (WP_012703158.1, 418 aa)
  a tRNA precursor + 2 CTP + ATP = a tRNA with a 3' CCA end + 3 diphosphate
- QueA, S-adenosylmethionine:tRNA-ribosyltransferase-isomerase (queuine synthetase) (COG0809; EC 2.4.99.17): AVIN_RS18450 (WP_012702560.1, 349 aa)
  7-aminomethyl-7-carbaguanosine(34) in tRNA + S-adenosyl-L-methionine = epoxyqueuosine(34) in tRNA + adenine + L-methionine + 2 H(+)
- QueC, 7-cyano-7-deazaguanine synthase (queuosine biosynthesis) (COG0603; EC 6.3.4.20): AVIN_RS16685 (WP_012702182.1, 224 aa)
  7-carboxy-7-carbaguanine + NH4(+) + 2 ATP = 7-cyano-7-carbaguanine + 2 AMP + 2 diphosphate + 2 H(+)
- QueD, 6-pyruvoyl-tetrahydropterin synthase (COG0720; EC 4.1.2.50): AVIN_RS13065 (WP_012701419.1, 118 aa), AVIN_RS13315 (WP_012701474.1, 194 aa)
  7,8-dihydroneopterin 3'-triphosphate + H2O = 6-carboxy-5,6,7,8-tetrahydropterin + triphosphate + acetaldehyde + 2 H(+)
- QueE, 7-carboxy-7-deazaguanine synthase NrdG/QueE (COG0602; EC:4.3.99.3): AVIN_RS16690 (WP_085930876.1, 215 aa)
  6-carboxy-5,6,7,8-tetrahydropterin + H(+) = 7-carboxy-7-carbaguanine + NH4(+)
- QueFC, NADPH-dependent 7-cyano-7-deazaguanine reductase QueF, C-terminal domain (COG0780; EC 1.7.1.13): AVIN_RS07115 (WP_012700185.1, 276 aa)
  7-aminomethyl-7-carbaguanine + 2 NADP(+) = 7-cyano-7-carbaguanine + 2 NADPH + 3 H(+)
- QueG, Epoxyqueuosine reductase QueG (queuosine biosynthesis) (COG1600; EC 1.17.99.6): AVIN_RS03480 (WP_012699419.1, 354 aa)
  epoxyqueuosine(34) in tRNA + AH2 = queuosine(34) in tRNA + A + H2O
- Gcd14, tRNA A58 N-methylase Trm61 (COG2519; EC 2.1.1.220): AVIN_RS22325 (WP_012703341.1, 254 aa)
  adenosine(58) in tRNA + S-adenosyl-L-methionine = N(1)-methyladenosine(58) in tRNA + S-adenosyl-L-homocysteine + H(+)
- SelU, tRNA 2-selenouridine synthase SelU, contains rhodanese domain (COG2603; EC 2.5.1.-): AVIN_RS04630 (WP_012699674.1, 370 aa)
- SpoU, tRNA G18 (ribose-2'-O)-methylase SpoU (COG0566; EC 2.1.1.34): AVIN_RS03560 (WP_012699434.1, 247 aa)
  guanosine(18) in tRNA + S-adenosyl-L-methionine = 2'-O-methylguanosine(18) in tRNA + S-adenosyl-L-homocysteine + H(+)
- TadA, tRNA(Arg) A34 adenosine deaminase TadA (COG0590; EC 3.5.4.33): AVIN_RS18095 (WP_012702482.1, 158 aa)
  adenosine(34) in tRNA + H2O + H(+) = inosine(34) in tRNA + NH4(+)
- RluF, tRNA(Tyr)-35 pseudouridylate synthase RluF (COG1187): AVIN_RS04510 (WP_012699649.1, 210 aa), AVIN_RS06155 (WP_012699996.1, 230 aa), AVIN_RS07205 (WP_012700204.1, 382 aa), AVIN_RS07755 (WP_012700312.1, 236 aa)
- Tgt, Queuine/archaeosine tRNA-ribosyltransferase (COG0343; EC 2.4.2.29): AVIN_RS18445 (WP_012702559.1, 371 aa)
  7-aminomethyl-7-carbaguanine + guanosine(34) in tRNA = 7-aminomethyl-7-carbaguanosine(34) in tRNA + guanine
- TilS, tRNA(Ile)-lysidine synthase TilS/MesJ or tRNA-C32 2-thiocytidine synthase TtcA (COG0037; EC 6.3.4.19;EC 2.8.1.-): AVIN_RS15110 (WP_012701861.1, 274 aa), AVIN_RS17685 (WP_012702397.1, 435 aa)
  cytidine(34) in tRNA(Ile2) + L-lysine + ATP = lysidine(34) in tRNA(Ile2) + AMP + diphosphate + H(+)
- Trm4, tRNA-C34 or C48 C5-methylase Trm4/Trm9 (COG0144; EC:2.1.1.229;EC 2.1.1.-): AVIN_RS00125 (WP_175555884.1, 441 aa)
  5-(carboxymethyl)uridine(34) in tRNA + S-adenosyl-L-methionine = 5-(2-methoxy-2-oxoethyl)uridine(34) in tRNA + S-adenosyl-L-homocysteine
- Trm7, tRNA-C32/G34 (ribose-2'-O)-methylase Trm7 (COG0293; EC 2.1.1.205): AVIN_RS19565 (WP_012702780.1, 207 aa)
  cytidine(32)/guanosine(34) in tRNA + 2 S-adenosyl-L-methionine = 2'-O-methylcytidine(32)/2'-O-methylguanosine(34) in tRNA + 2 S-adenosyl-L-homocysteine + 2 H(+)
- TrmA, tRNA/tmRNA/rRNA uracil-C5-methylase, TrmA/RlmC/RlmD family (COG2265; EC 2.1.1.35;EC 2.1.1.189;EC 2.1.1.190): AVIN_RS03635 (WP_012699451.1, 361 aa), AVIN_RS16905 (WP_012702228.1, 454 aa)
  uridine(54) in tRNA + S-adenosyl-L-methionine = 5-methyluridine(54) in tRNA + S-adenosyl-L-homocysteine + H(+); uridine(747) in 23S rRNA + S-adenosyl-L-methionine = 5-methyluridine(747) in 23S rRNA + S-adenosyl-L-homocysteine + H(+); uridine(1939) in 23S rRNA + S-adenosyl-L-methionine = 5-methyluridine(1939) in 23S rRNA + S-adenosyl-L-homocysteine + H(+)
- TrmJ, tRNA-C32,U32 (ribose-2'-O)-methylase TrmJ or a related methyltransferase (COG0565; EC 2.1.1.200): AVIN_RS18420 (WP_012702554.1, 258 aa)
  (1) cytidine(32) in tRNA + S-adenosyl-L-methionine = 2'-O-methylcytidine(32) in tRNA + S-adenosyl-L-homocysteine + H(+). (2) uridine(32) in tRNA + S-adenosyl-L-methionine = 2'-O-methyluridine(32) in tRNA + S-adenosyl-L-homocysteine + H(+)
- Dcm, tRNA-C38 C5-methylase DNMT2/TRDMT1 (COG0270; EC 2.1.1.204): AVIN_RS25350 (WP_236616213.1, 493 aa)
  cytidine(38) in tRNA + S-adenosyl-L-methionine = 5-methylcytidine(38) in tRNA + S-adenosyl-L-homocysteine + H(+)
- CmoM, tRNA-U34 5-carboxymethoxyuridine methylase CmoM (COG2227; EC:2.1.1.-): AVIN_RS03385 (WP_012699397.1, 252 aa), AVIN_RS07220 (WP_012700207.1, 232 aa), AVIN_RS12670 (WP_072432748.1, 409 aa)
- TapT, tRNA-U47 aminocarboxypropyltransferase TapT (COG1187; EC:2.5.1.25): AVIN_RS04510 (WP_012699649.1, 210 aa), AVIN_RS06155 (WP_012699996.1, 230 aa), AVIN_RS07205 (WP_012700204.1, 382 aa), AVIN_RS07755 (WP_012700312.1, 236 aa)
  a uridine in tRNA + S-adenosyl-L-methionine = a 3-[(3S)-3-amino-3-carboxypropyl]uridine in tRNA + S-methyl-5'-thioadenosine + H(+)
- TrmL, tRNA(Leu) C34 or U34 (ribose-2'-O)-methylase TrmL, contains SPOUT domain (COG0219; EC 2.1.1.207): AVIN_RS02225 (WP_012699153.1, 153 aa)
  (1) cytidine(34) in tRNA + S-adenosyl-L-methionine = 2'-O-methylcytidine(34) in tRNA + S-adenosyl-L-homocysteine + H(+). (2) 5-carboxymethylaminomethyluridine(34) in tRNA(Leu) + S-adenosyl-L-methionine = 5-carboxymethylaminomethyl-2'-O-methyluridine(34) in tRNA(Leu) + S-adenosyl-L-homocysteine + H(+)
- TrmN6, tRNA1(Val) A37 N6-methylase TrmN6 (COG4123; EC 2.1.1.223): AVIN_RS24025 (WP_072432933.1, 226 aa)
  adenosine(37) in tRNA1(Val) + S-adenosyl-L-methionine = N(6)-methyladenosine(37) in tRNA1(Val) + S-adenosyl-L-homocysteine + H(+)
- TrmO, tRNA (Thr-GGU) A37 N6-methylase (COG1720; EC 2.1.1.-): AVIN_RS17510 (WP_175555870.1, 230 aa)
- TrmR, tRNA 5-hydroxyU34 O-methylase TrmR/YrrM (COG4122; EC 2.1.1.-): AVIN_RS17295 (WP_012702315.1, 208 aa)
- Trm14, tRNA-G6 N2-methylase Trm14 (COG0116; EC 2.1.1.256): AVIN_RS08660 (WP_012700514.1, 738 aa)
  guanosine(6) in tRNA + S-adenosyl-L-methionine = N(2)-methylguanosine(6) in tRNA + S-adenosyl-L-homocysteine + H(+)
- TruA, tRNA-U38,U39,U40 pseudouridine synthase TruA (COG0101; EC 5.4.99.12): AVIN_RS15540 (WP_012701951.1, 288 aa)
  uridine(38/39/40) in tRNA = pseudouridine(38/39/40) in tRNA
- TruB, tRNA-U55 pseudouridine synthase TruB (COG0130; EC 5.4.99.25): AVIN_RS19510 (WP_012702771.1, 305 aa)
  uridine(55) in tRNA = pseudouridine(55) in tRNA
- TruD, tRNA(Glu) U13 pseudouridine synthase TruD (COG0585; EC 5.4.99.27): AVIN_RS17640 (WP_012702387.1, 352 aa)
  uridine(13) in tRNA = pseudouridine(13) in tRNA
Not found in this genome: Pcc1 (COG2892), Trm11 (COG1041), CCA1 (COG1746), Cgi121 (COG1617), Pus10 (COG1258), SEN2 (COG1676), Tan1 (COG1818), Thg1 (COG4021), TiaS (COG1571), TmcA (COG1444), TmcAL (COG1323), Trl1 (COG5324), Trm5 (COG2520), TrmFO (COG1206), CmoB (COG0500), TrmK (COG2384), TrmY (COG1901), Trm1 (COG1867), Trm10 (COG2419), Tyw1 (COG0731), Tyw3 (COG1590),  (COG2117)
